Pathway: Propanoate metabolism - Oncorhynchus masou masou (cherry salmon)
KEGG pathway omm00640
Organism: Oncorhynchus masou masou (cherry salmon) (Eukaryotes > Animals > Fishes > other Teleostei)
Derived from the reference map by orthology, which does not show that the pathway is active here.
Class: Metabolism > Carbohydrate metabolism

## Propanoyl-CoA metabolism, propanoyl-CoA => succinyl-CoA (module M00741, complete in this genome)
(1) Propanoyl-CoA => (S)-Methylmalonyl-CoA. ATP + Propanoyl-CoA + HCO3- <=> ADP + Orthophosphate + (S)-Methylmalonyl-CoA (R01859, EC 6.4.1.3). Catalysed by propionyl-CoA carboxylase alpha subunit: 135530391, pcca (135538107); propionyl-CoA carboxylase beta subunit: 135542700, 135543394.
(2) (S)-Methylmalonyl-CoA <=> (R)-Methylmalonyl-CoA. (R)-Methylmalonyl-CoA <=> (S)-Methylmalonyl-CoA (R02765, EC 5.1.99.1). Catalysed by methylmalonyl-CoA/ethylmalonyl-CoA epimerase: 135504377, 135548001.
(3) (R)-Methylmalonyl-CoA <=> Succinyl-CoA (R00833, EC 5.4.99.2). Catalysed by methylmalonyl-CoA mutase: mmut (135505502).

## Malonate semialdehyde pathway, propanoyl-CoA => acetyl-CoA (module M00013, partly present)
(1) Propanoyl-CoA <=> Propenoyl-CoA. Electron-transferring flavoprotein + Propanoyl-CoA <=> Reduced electron-transferring flavoprotein + Propenoyl-CoA (R04432, EC 1.3.8.1). Catalysed by butyryl-CoA dehydrogenase: 135518133, 135544587. Alternatively: Propanoyl-CoA + Oxygen <=> Propenoyl-CoA + Hydrogen peroxide (R12356, EC 1.3.3.6). Catalysed by acyl-CoA oxidase: acox3 (135516134), acox1 (135522721), 135539129.
(2) Propenoyl-CoA <=> 3-Hydroxypropionyl-CoA. 3-Hydroxypropionyl-CoA <=> Propenoyl-CoA + H2O (R03045, EC 4.2.1.17). Catalysed by enoyl-CoA hydratase: echs1 (135510789); enoyl-CoA hydratase / 3-hydroxyacyl-CoA dehydrogenase / 3,2-trans-enoyl-CoA isomerase: ehhadh (135547750); enoyl-CoA hydratase / long-chain 3-hydroxyacyl-CoA dehydrogenase: hadhab (135507914), 135525592.
(3) 3-Hydroxypropionyl-CoA => 3-Hydroxypropanoate. 3-Hydroxypropanoate + CoA <=> 3-Hydroxypropionyl-CoA + H2O (R03158, EC 3.1.2.4). Catalysed by 3-hydroxyisobutyryl-CoA hydrolase: hibch (135519746).
(4) 3-Hydroxypropanoate <=> 3-Oxopropanoate. Reaction R01608. No gene is listed for this step.
(5) 3-Oxopropanoate => Acetyl-CoA. 3-Oxopropanoate + CoA + NAD+ <=> Acetyl-CoA + CO2 + NADH + H+ (R00705, EC 1.2.1.18, 1.2.1.27). Catalysed by malonate-semialdehyde dehydrogenase (acetylating) / methylmalonate-semialdehyde dehydrogenase: 135505706, aldh6a1 (135508199), 135557807. Alternatively: 3-Oxopropanoate + CoA + NADP+ <=> Acetyl-CoA + CO2 + NADPH + H+ (R00706, EC 1.2.1.18). Catalysed by malonate-semialdehyde dehydrogenase (acetylating) / methylmalonate-semialdehyde dehydrogenase: 135505706, aldh6a1, 135557807.

## Further reactions
* Propanoyl-CoA <=> Propionyladenylate. Propionyladenylate + CoA <=> AMP + Propanoyl-CoA (R00926, EC 6.2.1.1, 6.2.1.17). Catalysed by acetyl-CoA synthetase: 135504560, acss1 (135510918), 135528081, 135558331; propionyl-CoA synthetase: 135515001.
* Propionyladenylate <=> Propanoate. ATP + Propanoate <=> Diphosphate + Propionyladenylate (R01354, EC 6.2.1.1, 6.2.1.17). Catalysed by acetyl-CoA synthetase: 135504560, acss1, 135528081, 135558331; propionyl-CoA synthetase: 135515001.
* Thiamin diphosphate + 2-Oxobutanoate => 2-(alpha-Hydroxypropyl)thiamine diphosphate. 2-Oxobutanoate + Thiamin diphosphate <=> 2-(alpha-Hydroxypropyl)thiamine diphosphate + CO2 (R10996, EC 1.2.4.4). Catalysed by 2-oxoisovalerate dehydrogenase E1 component subunit alpha: bckdha (135546729); 2-oxoisovalerate dehydrogenase E1 component subunit beta: 135520013, 135522478.
* 2-(alpha-Hydroxypropyl)thiamine diphosphate + Enzyme N6-(lipoyl)lysine <=> Enzyme N6-(S-propyldihydrolipoyl)lysine + Thiamin diphosphate (R10997, EC 1.2.4.4). Catalysed by 2-oxoisovalerate dehydrogenase E1 component subunit alpha: bckdha; 2-oxoisovalerate dehydrogenase E1 component subunit beta: 135520013, 135522478.
* Enzyme N6-(S-propyldihydrolipoyl)lysine => Enzyme N6-(dihydrolipoyl)lysine + Propanoyl-CoA. Propanoyl-CoA + Enzyme N6-(dihydrolipoyl)lysine <=> CoA + Enzyme N6-(S-propyldihydrolipoyl)lysine (R10998, EC 2.3.1.168). Catalysed by 2-oxoisovalerate dehydrogenase E2 component (dihydrolipoyl transacylase): 135512621, 135524690.
* Enzyme N6-(dihydrolipoyl)lysine => Enzyme N6-(lipoyl)lysine. Enzyme N6-(dihydrolipoyl)lysine + NAD+ <=> Enzyme N6-(lipoyl)lysine + NADH + H+ (R07618, EC 1.8.1.4). Catalysed by dihydrolipoyl dehydrogenase: 135509563, 135556610.
* beta-Alanine <=> 3-Oxopropanoate. beta-Alanine + 2-Oxoglutarate <=> 3-Oxopropanoate + L-Glutamate (R00908, EC 2.6.1.19). Catalysed by 4-aminobutyrate aminotransferase / (S)-3-amino-2-methylpropionate transaminase: 135532530, 135535206, 135553891.
* Acetyl-CoA => Malonyl-CoA. ATP + Acetyl-CoA + HCO3- <=> ADP + Orthophosphate + Malonyl-CoA (R00742, EC 6.4.1.2). Catalysed by acetyl-CoA carboxylase / biotin carboxylase 2: 135514354, 135524912; acetyl-CoA carboxylase / biotin carboxylase 1: 135548379, 135550483.
* Malonyl-CoA => Acetyl-CoA. Malonyl-CoA <=> Acetyl-CoA + CO2 (R00233, EC 4.1.1.9). Catalysed by malonyl-CoA decarboxylase: mlycd (135509427), 135524457.
* (S)-Methylmalonyl-CoA => Propanoyl-CoA. (S)-Methylmalonyl-CoA <=> Propanoyl-CoA + CO2 (R00923, EC 4.1.1.-). Catalysed by ethylmalonyl-CoA/methylmalonyl-CoA decarboxylase: echdc1 (135520969).
* (S)-Methylmalonate semialdehyde => Propanoyl-CoA. (S)-Methylmalonate semialdehyde + CoA + NAD+ <=> Propanoyl-CoA + CO2 + NADH + H+ (R00935, EC 1.2.1.27). Catalysed by malonate-semialdehyde dehydrogenase (acetylating) / methylmalonate-semialdehyde dehydrogenase: 135505706, aldh6a1, 135557807.
* Succinate <=> Succinyl-CoA. GTP + Succinate + CoA <=> GDP + Orthophosphate + Succinyl-CoA (R00432, EC 6.2.1.4). Catalysed by succinyl-CoA synthetase alpha subunit: 135506692, 135507810; succinyl-CoA synthetase beta subunit: 135519235, 135529696, 135542085, 135547526.
* 2-Hydroxybutanoic acid <=> 2-Oxobutanoate. 2-Hydroxybutanoic acid + NAD+ <=> 2-Oxobutanoate + NADH + H+ (R01000, EC 1.1.1.27). Catalysed by L-lactate dehydrogenase: 135508988, ldha (135509741), 135514725, 135516046, 135524074, 135525214.

## Modules complete in this genome
* Propanoyl-CoA metabolism, propanoyl-CoA => succinyl-CoA (M00741)
